LPS lipid A biosynthesis in Thermus arciformis

Class: Bacterial outer membrane biogenesis. Proteins placed by automatic annotation (unreviewed entries).

Member: UDP-N-acetylglucosamine diphosphorylase (EC 2.7.7.23); glucosamine-1-phosphate N-acetyltransferase (EC 2.3.1.157). Genes: glmU (SAMN04488243_11046, A0A1G7FRT5)
  N-acetyl-alpha-D-glucosamine 1-phosphate + UTP + H(+) = UDP-N-acetyl-alpha-D-glucosamine + diphosphate [RHEA:13509]
  alpha-D-glucosamine 1-phosphate + acetyl-CoA = N-acetyl-alpha-D-glucosamine 1-phosphate + CoA + H(+) [RHEA:13725]
